Menaquinone biosynthesis in Zavarzinia compransoris

Class: Quinol/quinone metabolism. Proteins placed by automatic annotation (unreviewed entries).

Sub-pathway: menaquinol from 1,4-dihydroxy-2-naphthoate
Step 2 of 2: demethylmenaquinone methyltransferase (EC 2.1.1.163); 2-methoxy-6-polyprenyl-1,4-benzoquinol methylase (EC 2.1.1.201). Genes: ubiE (DKG75_10760, A0A317E1J4)
  a 2-demethylmenaquinol + S-adenosyl-L-methionine = a menaquinol + S-adenosyl-L-homocysteine + H(+) [RHEA:42640]
  a 2-methoxy-6-(all-trans-polyprenyl)benzene-1,4-diol + S-adenosyl-L-methionine = a 5-methoxy-2-methyl-3-(all-trans-polyprenyl)benzene-1,4-diol + S-adenosyl-L-homocysteine + H(+) [RHEA:28286]

Not placed at a step:
Member: 1,4-dihydroxy-2-naphthoyl-CoA synthase (EC 4.1.3.36). Genes: menB (DKG75_13205, A0A317E2W7), badI (DKG75_13420, A0A317E6F6)
  2-succinylbenzoyl-CoA + H(+) = 1,4-dihydroxy-2-naphthoyl-CoA + H2O [RHEA:26562]
